Amino sugar and nucleotide sugar metabolism in unclassified Christensenellaceae-Catabacteriaceae (metagenomic species pangenome msp_0298)
Subsystem of Gut microbiome atlas model msp_0298, a genome-scale metabolic model of unclassified Christensenellaceae-Catabacteriaceae (metagenomic species pangenome msp_0298). It holds 14 reactions.
The model file names no subsystems; reactions are grouped by the subsystem or pathway that their identifiers have in BiGG, VMH, KEGG or MetaCyc, so a group may be only a fragment of its pathway.

reaction | equation | compartment | EC | gene rule | PMID
Hexosaminidase | H2O + Chitobiose → 2 N-Acetyl-D-glucosamine | cytosol | 3.2.1.52 | - | -
ATP:N-acetyl-D-glucosamine 6-phosphotransferase | ATP + N-Acetyl-D-glucosamine → ADP + N-Acetyl-D-glucosamine 6-phosphate | cytosol | 2.7.1.59 | - | -
N-Acetyl-D-glucosamine-6-phosphate amidohydrolase | H2O + N-Acetyl-D-glucosamine 6-phosphate → Acetate + D-Glucosamine phosphate | cytosol | 3.5.1.25 | - | -
D-Glucosamine-6-phosphate ketol-isomerase(deaminating) | H2O + D-Glucosamine phosphate ⇌ NH3 + D-fructose-6-phosphate | cytosol | 3.5.99.6 | - | -
D-Glucosamine 1-phosphate 1,6-phosphomutase | D-Glucosamine1-phosphate ⇌ D-Glucosamine phosphate | cytosol | 5.4.2.10, 5.4.2.2 | - | -
N-Acetylneuraminate pyruvate-lyase (pyruvate-phosphorylating) | H2O + Phosphoenolpyruvate + N-Acetyl-D-mannosamine → Phosphate + H+ + Neu5Ac | cytosol | 2.5.1.56, 4.1.3.19 | - | -
ATP:D-glucosamine phosphotransferase | ATP + GLUM → ADP + D-Glucosamine phosphate | cytosol | 2.7.1.1, 2.7.1.8 | - | -
N-Acetylneuraminate 9-phosphate pyruvate-lyase | H2O + Phosphoenolpyruvate + N-Acetylmannosamine 6-phosphate → Phosphate + H+ + N-Acetylneuraminate 9-phosphate | cytosol | 2.5.1.56, 2.5.1.57 | - | -
Acetyl-CoA:D-glucosamine-1-phosphate N-acetyltransferase | Acetyl-CoA + D-Glucosamine1-phosphate → CoA + H+ + N-Acetyl-D-glucosamine1-phosphate | cytosol | 2.3.1.157, 2.3.1.4 | - | -
UTP:N-acetyl-alpha-D-glucosamine-1-phosphate uridylyltransferase | UTP + N-Acetyl-D-glucosamine1-phosphate ⇌ PPi + UDP-N-acetylglucosamine | cytosol | 2.7.7.23 | - | -
Phosphoenolpyruvate:UDP-N-acetyl-D-glucosamine | UDP-N-acetylglucosamine + Phosphoenolpyruvate ⇌ Phosphate + H+ + UDP-N-acetylglucosamine enolpyruvate | cytosol | 2.5.1.7 | - | -
UDP-N-acetylmuramate:NADP+ oxidoreductase | NADH + H+ + UDP-N-acetylglucosamine enolpyruvate → NAD + UDP-MurNAc | cytosol | 1.1.1.158 | - | -
UDP-N-acetylmuramate:NADP+ oxidoreductase | NADPH + H+ + UDP-N-acetylglucosamine enolpyruvate → NADP + UDP-MurNAc | cytosol | 1.1.1.158 | - | -
N-acetylmuramate 6-phosphate hydrolase | H2O + MurNAc 6-phosphate → D-Lactate + N-Acetyl-D-glucosamine 6-phosphate | cytosol | 4.2.1.126 | - | -